Cell cycle organisation > germline development > male germ cell division > regulatory factor (DUO3)
Carpinus fangiana, MapMan bin assignment (PLAZA 5.0)

Identifier: 13.7.1.3
Parent bin: Cell cycle organisation > germline development > male germ cell division

Genes assigned to this bin (1):
- Cfa000220
